5-phospho-alpha-D-ribose 1-diphosphate biosynthesis in Dietzia timorensis

Class: Metabolic intermediate biosynthesis. Proteins placed by automatic annotation (unreviewed entries).

Sub-pathway: 5-phospho-alpha-D-ribose 1-diphosphate from D-ribose 5-phosphate (route I)
Step 1 of 1: ribose-phosphate diphosphokinase (EC 2.7.6.1). Genes: prs (BJL86_2199, A0A173LMS5)
  D-ribose 5-phosphate + ATP = 5-phospho-alpha-D-ribose 1-diphosphate + AMP + H(+) [RHEA:15609]
